ABC transporters - Aeromonas sp. 2692-1
KEGG pathway aej02010
Organism: Aeromonas sp. 2692-1 (Prokaryotes > Bacteria > other Gammaproteobacteria > Aeromonas)
The steps and any description are KEGG's general ones. This genome's genes are matched to them by orthology.
Class: Environmental Information Processing > Membrane transport

The ATP-binding cassette (ABC) transporters form one of the largest known protein families, and are widespread in bacteria, archaea, and eukaryotes. They couple ATP hydrolysis to active transport of a wide variety of substrates such as ions, sugars, lipids, sterols, peptides, proteins, and drugs. The structure of a prokaryotic ABC transporter usually consists of three components; typically two integral membrane proteins each having six transmembrane segments, two peripheral proteins that bind and hydrolyze ATP, and a periplasmic (or lipoprotein) substrate-binding protein. Many of the genes for the three components form operons as in fact observed in many bacterial and archaeal genomes. On the other hand, in a typical eukaryotic ABC transporter, the membrane spanning protein and the ATP-binding protein are fused, forming a multi-domain protein with the membrane-spanning domain (MSD) and the nucleotide-binding domain (NBD).

[Interactions and regulation (reference wiring, genes placed by orthology)]
Sulfate/Thiosulfate is linked to the complex of E5E97_07315 [cysA] + cysW + cysT (relation type not given).
Orthophosphate is linked to the complex of E5E97_19420 [pstB] + pstA + E5E97_19430 [pstC] + pstS (relation type not given).
Tungstate is linked to the complex of E5E97_20995 [tupC] + E5E97_20990 [tupB] + E5E97_20985 [tupA] (relation type not given).
Nitrate/Nitrite/Cyanate is linked to the complex of E5E97_23000 [nrtC] + E5E97_23005 [nrtB] + E5E97_23010 [nrtA] (relation type not given).
Orthophosphoric monoester is linked to the complex of E5E97_03790 [phnC] + phnE + E5E97_03785 [phnD] (relation type not given).
Capsular polysaccharide is linked to the complex of E5E97_13610 [kpsM] + E5E97_13605 [kpsT] + E5E97_13600 [kpsE] (relation type not given).
Taurine is linked to the complex of tauB + tauC + tauA (relation type not given).
L-Arginine is linked to the complex of E5E97_07565 [artP] + artQ + artM + E5E97_07570 [artI] (relation type not given).
Thiamine is linked to the complex of thiQ + thiP + E5E97_08955 [thiB] (relation type not given).
Fe3+ is linked to the complex of E5E97_07550 [afuC]/E5E97_14915 [afuC] + E5E97_07545 [afuB] + E5E97_07540 [afuA]/E5E97_14920 [afuA] (relation type not given).
Molybdate is linked to the complex of modC + modB + modA (relation type not given).
L-Cystine is linked to the complex of E5E97_18865 [tcyC] + E5E97_18870 [tcyB] + E5E97_18875 [tcyA] (relation type not given).
Lipoprotein is linked to the complex of lolD + lolE/E5E97_17410 [lolC_E_F] (relation type not given).
Putrescine is linked to the complex of E5E97_03440 [potI] + potA + E5E97_03455 [potF]/E5E97_03460 [potF] + E5E97_03445 [potH] (relation type not given).
L-Arginine/L-Ornithine is linked to the complex of E5E97_13540 [aotP] + E5E97_13550 [aotQ] + E5E97_13555 [aotM] + E5E97_13545 [aotJ] (relation type not given).
S-Methyl-L-cysteine is linked to the complex of E5E97_04340 [yxeO] + E5E97_04335 [yxeN] + E5E97_04330 [yxeM] (relation type not given).
Lipopolysaccharide is linked to the complex of lptB + lptG + lptF (relation type not given).
Heme is linked to the complex of ccmA + ccmB + E5E97_11910 [ccmC] (relation type not given).
Maltose/Maltodextrin is linked to the complex of ugpC + malG + malF + malE (relation type not given).
Betaine/Choline/L-Proline is linked to the complex of proV + proW + proX (relation type not given).
Galactose oligosaccharide/Cyclomaltodextrin/Maltodextrin is linked to ugpC (relation type not given).
L-Valine/L-Leucine/L-Isoleucine is linked to the complex of E5E97_04710 [livF] + E5E97_04715 [livG] + E5E97_04720 [livM] + livH + E5E97_04730 [livK] (relation type not given).
Melibiose/Raffinose/Isomaltotriose is linked to E5E97_02500 [msmE] (relation type not given).
Mannitol/D-Sorbitol is linked to ugpC (relation type not given).
D-Methionine is linked to the complex of metN + E5E97_09140 [metI] + E5E97_09135 [metQ]/E5E97_18745 [metQ] (relation type not given).
Oligopeptide is linked to the complex of E5E97_18365 [oppF] + E5E97_18370 [oppD] + oppC + oppB + E5E97_00720 [oppA] group (E5E97_00720 [oppA], E5E97_17430 [oppA], E5E97_18385 [oppA], E5E97_19615 [oppA]) (relation type not given).
alpha,alpha-Trehalose/Maltose is linked to ugpC (relation type not given).
Phospholipid is linked to the complex of mlaF + mlaE + mlaC + mlaD + E5E97_02415 [mlaB] (relation type not given).
Vitamin B12 is linked to the complex of E5E97_19010 [btuD] + btuC + E5E97_13735 [btuF] (relation type not given).
Coelichelin/Fe-enterobactin is linked to the complex of E5E97_17630 [fagD] + E5E97_17610 [fepD] + E5E97_17620 [fepC] + E5E97_17615 [fepG] (relation type not given).
Fe(III)hydroxamate is linked to the complex of E5E97_04375 [fhuD] + fhuB + E5E97_04380 [fhuC] (relation type not given).
D-Glucose/D-Mannose is linked to E5E97_04865 [gtsA] (relation type not given).
Adenosine/Inosine/Uridine is linked to the complex of E5E97_05300 [bmpA] + E5E97_05285 [nupC] + E5E97_05295 [nupA] + E5E97_05290 [nupB] (relation type not given).
Zinc cation is linked to the complex of znuC + znuB + znuA (relation type not given).
L-Arabinose is linked to the complex of E5E97_14755 [araG] + araH + E5E97_14750 [araF] (relation type not given).
Methyl beta-D-galactoside is linked to the complex of mglA + mglC + mglB (relation type not given).
AI-2/D-Ribose/D-Xylose is linked to the complex of rbsA + rbsC + rbsB (relation type not given).

[Genes]
E5E97_07295: sulfate ABC transporter substrate-binding protein [K23163]
cysT (E5E97_07305): sulfate ABC transporter permease subunit CysT [K02046]
cysW (E5E97_07310): sulfate ABC transporter permease subunit CysW [K02047]
E5E97_07315: sulfate ABC transporter ATP-binding protein [K02045; EC 7.3.2.3]
E5E97_20985: tungsten ABC transporter substrate-binding protein [K05772]
E5E97_20990: ABC transporter permease subunit [K05773]
E5E97_20995: energy-coupling factor ABC transporter ATP-binding protein [K06857; EC 7.3.2.6]
E5E97_23010: ABC transporter substrate-binding protein [K15576]
E5E97_23005: ABC transporter permease [K15577]
E5E97_23000: ABC transporter ATP-binding protein [K15578; EC 7.3.2.4]
tauA (E5E97_20250): taurine ABC transporter substrate-binding protein [K15551]
tauC (E5E97_20260): taurine ABC transporter permease TauC [K15552]
tauB (E5E97_20255): taurine ABC transporter ATP-binding subunit [K10831; EC 7.6.2.7]
modA (E5E97_13070): molybdate ABC transporter substrate-binding protein [K02020]
modB (E5E97_13075): molybdate ABC transporter permease subunit [K02018]
modC (E5E97_13080): molybdenum ABC transporter ATP-binding protein [K02017; EC 7.3.2.5]
E5E97_07540: Fe(3+) ABC transporter substrate-binding protein [K02012]
E5E97_14920: putative 2-aminoethylphosphonate ABC transporter substrate-binding protein [K02012]
E5E97_07545: iron ABC transporter permease [K02011]
E5E97_07550: ABC transporter ATP-binding protein [K02010; EC 7.2.2.7]
E5E97_14915: putative 2-aminoethylphosphonate ABC transporter ATP-binding protein [K02010; EC 7.2.2.7]
E5E97_08955: thiamine ABC transporter substrate binding subunit [K02064]
thiP (E5E97_08950): thiamine/thiamine pyrophosphate ABC transporter, permease protein [K02063]
thiQ (E5E97_08945): thiamine ABC transporter ATP-binding protein [K02062; EC 7.6.2.15]
E5E97_03455: polyamine ABC transporter substrate-binding protein [K11073]
E5E97_03460: polyamine ABC transporter substrate-binding protein [K11073]
E5E97_03440: ABC transporter permease subunit [K11074]
E5E97_03445: ABC transporter permease subunit [K11075]
potA (E5E97_03450): polyamine ABC transporter ATP-binding protein [K11076; EC 7.6.2.16]
proX (E5E97_22805): glycine betaine/L-proline ABC transporter substrate-binding protein ProX [K02002]
proW (E5E97_22810): glycine betaine/L-proline ABC transporter permease ProW [K02001]
proV (E5E97_22815): glycine betaine/L-proline ABC transporter ATP-binding protein ProV [K02000; EC 7.6.2.9]
malE (E5E97_13455): maltose/maltodextrin ABC transporter substrate-binding protein MalE [K10108]
malF (E5E97_13460): maltose ABC transporter permease MalF [K10109]
malG (E5E97_13465): maltose ABC transporter permease MalG [K10110]
ugpC (E5E97_13470): sn-glycerol-3-phosphate ABC transporter ATP-binding protein UgpC [K10111; EC 7.5.2.-]
E5E97_02500: carbohydrate ABC transporter substrate-binding protein [K10117]
mlaC (E5E97_02410): phospholipid-binding protein MlaC [K07323]
mlaD (E5E97_02405): outer membrane lipid asymmetry maintenance protein MlaD [K02067]
mlaE (E5E97_02400): lipid asymmetry maintenance ABC transporter permease subunit MlaE [K02066]
E5E97_02415: STAS domain-containing protein [K07122]
mlaF (E5E97_02395): phospholipid ABC transporter ATP-binding protein MlaF [K02065]
E5E97_05300: BMP family ABC transporter substrate-binding protein [K07335]
E5E97_05290: ABC transporter permease [K23535]
E5E97_05285: ABC transporter permease [K23536]
E5E97_05295: ABC transporter ATP-binding protein [K23537]
E5E97_04865: carbohydrate ABC transporter substrate-binding protein [K17315]
rbsB (E5E97_15895): ribose ABC transporter substrate-binding protein RbsB [K10439]
rbsC (E5E97_15900): ribose ABC transporter permease [K10440]
rbsA (E5E97_15905): ribose ABC transporter ATP-binding protein RbsA [K10441; EC 7.5.2.7]
rbsD (E5E97_15910): D-ribose pyranase [K06726; EC 5.4.99.62]
E5E97_14750: arabinose ABC transporter substrate-binding protein [K10537]
araH (E5E97_14760): L-arabinose ABC transporter permease AraH [K10538]
E5E97_14755: L-arabinose ABC transporter ATP-binding protein AraG [K10539; EC 7.5.2.12]
mglB (E5E97_03270): galactose/glucose ABC transporter substrate-binding protein MglB [K10540]
mglC (E5E97_03260): galactose/methyl galactoside ABC transporter permease MglC [K10541]
mglA (E5E97_03265): galactose/methyl galactoside ABC transporter ATP-binding protein MglA [K10542; EC 7.5.2.11]
pstS (E5E97_10900): phosphate ABC transporter substrate-binding protein PstS family protein [K02040]
E5E97_19430: ABC transporter permease subunit [K02037]
pstA (E5E97_19425): phosphate ABC transporter permease PstA [K02038]
E5E97_19420: phosphate ABC transporter ATP-binding protein [K02036; EC 7.3.2.1]
E5E97_03785: putative selenate ABC transporter substrate-binding protein [K02044]
phnE (E5E97_03795): phosphonate ABC transporter, permease protein PhnE [K02042]
E5E97_03790: ATP-binding cassette domain-containing protein [K02041; EC 7.3.2.2]
E5E97_07570: transporter substrate-binding domain-containing protein [K09997]
artM (E5E97_07580): arginine ABC transporter permease ArtM [K09998]
artQ (E5E97_07575): arginine ABC transporter permease ArtQ [K09999]
E5E97_07565: ATP-binding cassette domain-containing protein [K10000; EC 7.4.2.1]
E5E97_18875: amino acid ABC transporter substrate-binding protein [K02424]
E5E97_18870: amino acid ABC transporter permease [K10009]
E5E97_18865: amino acid ABC transporter ATP-binding protein [K10010; EC 7.4.2.1]
E5E97_04330: amino acid ABC transporter substrate-binding protein [K16961]
E5E97_04335: amino acid ABC transporter permease [K16962]
E5E97_04340: amino acid ABC transporter ATP-binding protein [K16963]
E5E97_13545: ABC transporter substrate-binding protein [K10022]
E5E97_13555: ABC transporter permease [K10023]
E5E97_13550: ABC transporter permease [K10024]
E5E97_13540: ABC transporter ATP-binding protein [K10025; EC 7.4.2.1]
E5E97_04730: branched-chain amino acid ABC transporter substrate-binding protein [K01999]
livH (E5E97_04725): high-affinity branched-chain amino acid ABC transporter permease LivH [K01997]
E5E97_04720: high-affinity branched-chain amino acid ABC transporter permease LivM [K01998]
E5E97_04715: ABC transporter ATP-binding protein [K01995]
E5E97_04710: ATP-binding cassette domain-containing protein [K01996]
E5E97_09135: MetQ/NlpA family lipoprotein [K02073]
E5E97_18745: hypothetical protein [K02073]
E5E97_09140: ABC transporter permease [K02072]
metN (E5E97_09145): methionine ABC transporter ATP-binding protein MetN [K02071]
E5E97_00720: oligopeptide ABC transporter substrate-binding protein OppA [K15580]
E5E97_17430: peptide ABC transporter substrate-binding protein [K15580]
E5E97_18385: oligopeptide ABC transporter substrate-binding protein OppA [K15580]
E5E97_19615: peptide ABC transporter substrate-binding protein [K15580]
oppB (E5E97_18380): oligopeptide ABC transporter permease OppB [K15581]
oppC (E5E97_18375): oligopeptide ABC transporter permease OppC [K15582]
E5E97_18370: ABC transporter ATP-binding protein [K15583]
E5E97_18365: ABC transporter ATP-binding protein [K10823]
sapA (E5E97_14615): peptide ABC transporter substrate-binding protein SapA [K19226]
E5E97_14610: ABC transporter permease subunit [K19227]
E5E97_14605: ABC transporter permease subunit [K19228]
E5E97_14600: ATP-binding cassette domain-containing protein [K19229]
E5E97_14595: ATP-binding cassette domain-containing protein [K19230]
E5E97_23110: ABC transporter substrate-binding protein [K13893]
E5E97_23120: ABC transporter permease subunit [K13894]
E5E97_23115: ABC transporter permease subunit [K13895]
E5E97_17630: ABC transporter substrate-binding protein [K25286]
E5E97_17610: iron ABC transporter permease [K23186]
E5E97_17615: iron ABC transporter permease [K23187]
E5E97_17620: ABC transporter ATP-binding protein [K23188; EC 7.2.2.17, 7.2.2.-]
E5E97_04375: iron-siderophore ABC transporter substrate-binding protein [K23227]
fhuB (E5E97_04370): Fe(3+)-hydroxamate ABC transporter permease FhuB [K23228]
E5E97_04380: ATP-binding cassette domain-containing protein [K10829; EC 7.2.2.16]
E5E97_13735: cobalamin-binding protein [K06858]
btuC (E5E97_19015): vitamin B12 ABC transporter permease BtuC [K06073]
E5E97_19010: ATP-binding cassette domain-containing protein [K06074; EC 7.6.2.8]
znuA (E5E97_01375): zinc ABC transporter substrate-binding protein ZnuA [K09815]
znuB (E5E97_01385): zinc ABC transporter permease subunit ZnuB [K09816]
znuC (E5E97_01380): zinc ABC transporter ATP-binding protein ZnuC [K09817; EC 7.2.2.20]
E5E97_13600: sugar transporter [K10107]
E5E97_13610: ABC transporter [K09688]
E5E97_13605: ABC transporter ATP-binding protein [K09689; EC 7.6.2.12]
lolE (E5E97_17400): lipoprotein-releasing ABC transporter permease subunit LolE [K09808]
E5E97_17410: lipoprotein-releasing ABC transporter permease subunit [K09808]
lolD (E5E97_17405): lipoprotein-releasing ABC transporter ATP-binding protein LolD [K09810; EC 7.6.2.-]
ccmD (E5E97_11915): heme exporter protein CcmD [K02196]
E5E97_11910: heme ABC transporter permease [K02195]
ccmB (E5E97_11905): heme exporter protein CcmB [K02194]
ccmA (E5E97_11900): cytochrome c biogenesis heme-transporting ATPase CcmA [K02193; EC 7.6.2.5]
lptF (E5E97_01230): LPS export ABC transporter permease LptF [K07091]
lptG (E5E97_01225): LPS export ABC transporter permease LptG [K11720]
lptB (E5E97_02370): LPS export ABC transporter ATP-binding protein [K06861; EC 7.5.2.5]
ftsX (E5E97_06110): cell division protein FtsX [K09811]
ftsE (E5E97_06105): cell division ATP-binding protein FtsE [K09812]
msbA (E5E97_19255): lipid A ABC transporter ATP-binding protein/permease MsbA [K11085; EC 7.5.2.6]
E5E97_15305: ATP-binding cassette domain-containing protein [K18889]
E5E97_15315: ATP-binding cassette domain-containing protein [K18890]
E5E97_23340: ATP-binding cassette domain-containing protein [K05674]
E5E97_18845: type I secretion system permease/ATPase [K12541]
cydC (E5E97_20745): cysteine/glutathione ABC transporter ATP-binding protein/permease CydC [K16012]
cydD (E5E97_20740): cysteine/glutathione ABC transporter permease/ATP-binding protein CydD [K16013]
macB (E5E97_08370): MacB family efflux pump subunit [K05685; EC 7.6.2.-]
macB (E5E97_20525): MacB family efflux pump subunit [K05685; EC 7.6.2.-]
E5E97_04385: multidrug ABC transporter permease/ATP-binding protein [K06159]

[Compounds on the reference map, across all species]
Orthophosphate; L-Glutamate; D-Glucose; Heme; Manganese; Glycine; Zinc cation; L-Alanine; L-Lysine; L-Aspartate; Glutathione; Sulfate; L-Arginine; L-Glutamine; L-Serine; Copper; L-Ornithine; L-Phenylalanine; Urea; Nitrite; Sucrose; sn-Glycerol 3-phosphate; D-Fructose; Oligopeptide; Dipeptide; Choline; Glycerol; Biotin; D-Ribose; L-Leucine; Putrescine; L-Histidine; myo-Inositol; N-Acetyl-D-glucosamine; L-Proline; L-Amino acid; D-Mannose; Cobalt ion; D-Xylose; L-Valine; Cellobiose; L-Threonine; Maltose; Adenosine; Lactose; Nitrate; Taurine; Riboflavin; L-Arabinose; HCO3-; Nickel; Inosine; Uridine; Spermidine; Thiosulfate; Deoxyguanosine; D-Galacturonate; Lipopolysaccharide; Thiamine; Xylitol; Guanosine; Mannitol; L-Isoleucine; 5-Aminolevulinate; Pectate; Cytidine; Carnitine; L-Cystine; Raffinose; Erythritol; Deoxyuridine; Deoxyadenosine; Betaine; D-Sorbitol; D-Methionine; Phospholipid; Deoxycytidine; Choline sulfate; Cyclomaltodextrin; alpha,alpha-Trehalose; Orthophosphoric monoester; Hydroxyproline; Inositol 1-phosphate; 4-Trimethylammoniobutanoate; 4-Amino-5-hydroxymethyl-2-methylpyrimidine; Sodium cation; Cyanate; D-Allose; Phthalate; Xylobiose; Bacitracin; Chitobiose; Nopaline; D-Rhamnose; Xanthosine; Lipoprotein; Maltotriose; Maltodextrin; Oleandomycin; Isomaltotriose; Digalacturonate; 2-Aminoethylphosphonate; Galactose oligosaccharide; Methyl beta-D-galactoside; (E)-4-(Trimethylammonio)but-2-enoate; Octopine; Ciprofloxacin; Melibiose; Deoxyinosine; Vitamin B12; Fe(III)hydroxamate; Fe(III)dicitrate; Fe-enterobactin; Molybdate; Norfloxacin; Capsular polysaccharide; Lipo-oligosaccharide; Teichoic acid; Hemine; Sparfloxacin; Moxifloxacin; Polymyxin B; Colistin sulfate; Fe2+; Fe3+; Alkanesulfonate; Coelichelin; AI-2; Mannopine; Nickel(2+); N-Formyl-4-amino-5-aminomethyl-2-methylpyrimidine; alpha-1,5-L-Arabinobiose; alpha-1,5-L-Arabinotriose; alpha-1,5-L-Arabinotetraose; Aldotetraouronic acid; Tungstate; D-Galactofuranose; S-Methyl-L-cysteine; Maltotetraose
